MapMan bin: Photosynthesis > photophosphorylation > Cytb6/f to PS-I electron carriers
Species: Galdieria sulphuraria
Database: MapMan bin assignment (Mercator4 X4, Ensembl Plants 39)
Identifier: 1.1.3
Parent bin: Photosynthesis > photophosphorylation
Child terms with annotated genes: Photosynthesis > photophosphorylation > Cytb6/f to PS-I electron carriers > cytochrome c6 (2)

Photosynthesis > photophosphorylation > Cytb6/f to PS-I electron carriers > cytochrome c6 (2):
Gasu_40720, Gasu_44370
